# Vancomycin resistance - Arcobacter sp. L
KEGG pathway arc01502
Organism: Arcobacter sp. L (Prokaryotes > Bacteria > Campylobacterota > Arcobacter)
The steps and any description are KEGG's general ones. This genome's genes are matched to them by orthology.
Class: Human Diseases > Drug resistance: antimicrobial

Genes:
ABLL_1701: two-component response regulator [K18344]
ABLL_1764: two-component response regulator [K18344]
ABLL_2014: two-component response regulator [K18344]
ABLL_2257: two-component response regulator [K18344]
ABLL_0965: D-alanyl-alanine synthase
ABLL_1208: D-alanine--D-alanine ligase [K01921; EC 6.3.2.4]
ABLL_1007: alanine racemase [K01775; EC 5.1.1.1]
ABLL_0967: UDP-N-acetylmuramoylalanyl-D-glutamyl-2,6-diaminopimelate ligase [K01929; EC 6.3.2.10]
ABLL_2479: phospho-N-acetylmuramoyl-pentapeptide-transferase [K01000; EC 2.7.8.13]
ABLL_2490: undecaprenyldiphospho-muramoylpentapeptide beta-N-acetylglucosaminyltransferase [K02563; EC 2.4.1.227]
